Protein lipoylation via endogenous pathway in Virgisporangium aliadipatigenens

Class: Protein modification. Proteins placed by automatic annotation (unreviewed entries).

Sub-pathway: protein N(6)-(lipoyl)lysine from octanoyl-[acyl-carrier-protein]
Step 1 of 2: lipoyl(octanoyl) transferase (EC 2.3.1.181). Genes: lipB (Val02_73730, A0A8J4DVU4)
  octanoyl-[ACP] + L-lysyl-[protein] = N(6)-octanoyl-L-lysyl-[protein] + holo-[ACP] + H(+) [RHEA:17665]
Step 2 of 2: lipoyl synthase (EC 2.8.1.8). Genes: lipA (Val02_73700, A0A8J4DU62)
  [[Fe-S] cluster scaffold protein carrying a second [4Fe-4S](2+) cluster] + N(6)-octanoyl-L-lysyl-[protein] + 2 oxidized [2Fe-2S]-[ferredoxin] + 2 S-adenosyl-L-methionine + 4 H(+) = [[Fe-S] cluster scaffold protein] + N(6)-[(R)-dihydrolipoyl]-L-lysyl-[protein] + 4 Fe(3+) + 2 hydrogen sulfide + 2 5'-deoxyadenosine + 2 L-methionine + 2 reduced [2Fe-2S]-[ferredoxin] [RHEA:16585]
